Organism: [Eubacterium] siraeum DSM 15702. Proteins placed by automatic annotation (unreviewed entries).

Member: UDP-N-acetylglucosamine diphosphorylase (EC 2.7.7.23); glucosamine-1-phosphate N-acetyltransferase (EC 2.3.1.157). Genes: glmU (EUBSIR_01106, B0MMU7)
  N-acetyl-alpha-D-glucosamine 1-phosphate + UTP + H(+) = UDP-N-acetyl-alpha-D-glucosamine + diphosphate [RHEA:13509]
  alpha-D-glucosamine 1-phosphate + acetyl-CoA = N-acetyl-alpha-D-glucosamine 1-phosphate + CoA + H(+) [RHEA:13725]

Pathway: LPS lipid A biosynthesis (bacterial outer membrane biogenesis) in [Eubacterium] siraeum DSM 15702.
